Organism: Beta vulgaris
Source: PlantRegMap (part 3 of 3)
Method: promoter scan with the factor's binding motif, no further support

Genes with the motif in their promoter, continued:
Bv3_068190_skzi, Bv9_221600_fznw, Bv4_094200_xcrg, Bv6_156151z2247, Bv8_189451z2873, Bv7_168050_fszh, Bv4_075510_zyfs, Bv6_152500_sjpi, Bv1_023181z323, Bv6_139740_kmwq, Bv6_148570_kipz, Bv9_206900_ishk, Bv9_213050_zztd, Bv1_013230_rqmm, Bv5_126870_gutd, Bv3_061730_usyf, Bv9_207161z3094, Bv5_098590_pxum, Bv3_063660_zsap, Bv9_221880_kecu, Bv9_219160_hjhm, Bv3_055231z698, Bv_000380_meew, Bv5_107640_ksua, Bv5_104120_hxtn,
Bv3_069900_qzxi, Bv8_190090_zwgp, Bv5_113080_emnt, Bv9_217110_shqa, Bv8_188890_ihjr, Bv_015810_xhkp, Bv9_203330_dsgs, Bv8_189721z2882, Bv7_178160_maqt, Bv4_094330_juiz, Bv9_224630_yqiq, Bv6_156460_ejyg, Bv8_181340_fdzf, Bv7_172890_rpre, Bv6_139100_pnin, Bv3_053170_ppah, Bv5_112101z1556, Bv4_071430_ryqi, Bv_009060_mkmy, Bv9_211430_oict, Bv2_041600_hwqq, Bv1_021011z269, Bv2_023450_ijoy, Bv5_118440_dczo, Bv7_158310_dwpm,
Bv2_025530_okoh, Bv1_015270_jcra, Bv5_116720_ises, Bv8_189260_ahgc, Bv3_068610_iiyf, Bv4_072500_mhcr, Bv6_129090_pqts, Bv6_151580_dcqi, Bv4_072280_rasg, Bv6_144060_krsp, Bv7_160310_okcg, Bv1_009700_mohx, Bv3_060690_nfdu, Bv7_157300_nzga, Bv3_070450_fmdw, Bv2_023770_pndn, Bv8_181560_oycm, Bv8_183730_khaj, Bv8_193290_shhq, Bv9_208020_msix, Bv_017271z742, Bv3_051560_kxif, Bv1_017220_csoh, Bv6_138341z1850, Bv6_151040_hqoi,
Bv_018621z979, Bv6_141890_oepq, Bv8_187220_pyio, Bv1_008770_qufe, Bv9_207180_eqzc, Bv4_087590_gzac, Bv7_172891z2598, Bv6_142670_jpqk, Bv5_122190_ahhn, Bv4_081200_rtsu, Bv7_175190_pdhi, Bv7_170850_hyqz, Bv9_210720_afwa, Bv7_163050_reum, Bv6_152030_xidh, Bv1_011850_gqya, Bv_005540_ehxz, Bv8_194430_ppia, Bv5_126310_pxdz, Bv_008990_sxxw, Bv6_137170_juuc, Bv5_101520_duhj, Bv9_209340_sdqh, Bv9_225800_dfhx, Bv6_147190_zeke,
Bv5_105030_epem, Bv5_119480_iwrk, Bv4_091500_eukp, Bv6_155990_jzug, Bv5_112631z1579, Bv3_060580_smcc, Bv3_051610_zttw, Bv3_062250_pehe, Bv1_014800_gusc, Bv1_014270_zory, Bv6_142460_dhim, Bv3_063380_rotz, Bv9_218470_rpxu, Bv6_127260_etpz, Bv1_008581z37, Bv7_167480_hucm, Bv7_156950_myof, Bv2_025600_eucd, Bv3_048840_gnkr, Bv9_208390_ircr, Bv6_148460_mmum, Bv5_114071z1616, Bv3_059370_aqzj, Bv2_043240_aada, Bv5_098950_yfjs,
Bv7_174070_xnfm, Bv9_210310_gmnk, Bv2_023720_ezys, Bv2_033310_dpjf, Bv1_016120_hzsp, Bv6_156141z2243, Bv7_178190_jznc, Bv2_046590_mgoo, Bv5_105170_axfy, Bv8_199050_irsw, Bv_013170_zddm, Bv4_092130_edsa, Bv5_124130_mofi, Bv5_106000_uksz, Bv4_078920_hyyu, Bv2_046020_upka, Bv6_134790_gdyx, Bv_013880_fyry, Bv6_148890_jpjd, Bv2_040100_doow, Bv4_095070_rmpj, Bv9_214500_cdjk, Bv8_189150_usga, Bv_007131z217, Bv9_212250_yotn,
Bv7_178980_sehn, Bv2_029350_nihk, Bv6_155760_nysu, Bv2_045450_qhyj, Bv8_195490_fzee, Bv4_097350_okyu, Bv_011230_qzse, Bv6_150370_whxc, Bv2_035960_azac, Bv7_176240_cpqe, Bv3_069130_nfcp, Bv1_022810_gdac, Bv5_100180_nyqp, Bv6_131310_dwhx, Bv5_126500_iwxz, Bv6_136050_wqsx, Bv_014720_pzck, Bv9_218850_egrn, Bv2_027660_ihfg, Bv6_145180_mzpr, Bv7_158000_okid, Bv3_067740_yxfk, Bv1_010110_fuzd, Bv2_027570_tsdo, Bv4_074220_juow,
Bv1_014730_kwxw, Bv2_040490_skyo, Bv2_037791z455, Bv6_139300_nkrh, Bv4_094390_ccxr, Bv5_109791z1454, Bv4_086190_uwnr, Bv4_070820_kfdc, Bv6_156391z2258, Bv4_072210_ttoc, Bv8_187740_rraa, Bv2_041500_qaqs, Bv1_008140_szaz, Bv9_220740_xiyx, Bv1_011580_mkwp, Bv7_178520_psnx, Bv2_044090_iiox, Bv3_070240_ynug, Bv6_143300_xifk, Bv8_191150_rxjw, Bv2_039280_ftit, Bv3_057620_sqyj, Bv1_002620_mczy, Bv2_044790_ttmh, Bv_003890_tnsq,
Bv3_059520_dymr, Bv5_112370_axtr, Bv6_154780_awou, Bv6_146650_gjck, Bv1_000150_wzah, Bv8_200750_cpfn, Bv_019261z1117, Bv1_002850_gwdi, Bv9_212271z3272, Bv5_121080_kswa, Bv8_183230_kydq, Bv6_136970_zazh, Bv1_000840_pchj, Bv1_020370_uwew, Bv_038390_gqke, Bv6_130430_exia, Bv5_098390_xymw, Bv5_123370_phyi, Bv2_039731z533, Bv7_163971z2391, Bv9_207421z3109, Bv7_163270_hthu, Bv3_055630_uscx, Bv5_105090_pkzd, Bv6_142950_whia,
Bv8_193930_rnga, Bv_002700_gzok, Bv1_002760_eowz, Bv7_180610_eagc, Bv1_003860_rchm, Bv_011930_woyu, Bv6_128760_zddo, Bv3_047950_agpg, Bv8_187750_kimq, Bv_005710_jack, Bv7_159060_siqt, Bv5_097800_wxth, Bv_033430_pkdn, Bv3_066830_mmdz, Bv_003730_pwqa, Bv6_142690_rfcx, Bv1_006230_prxe, Bv7_175880_ndht, Bv6_138110_hgjr, Bv2_036700_zszj, Bv8_189010_mgok, Bv6_127410_inos, Bv2_031450_gwfo, Bv8_199850_amys, Bv8_189091z2859,
Bv4_071600_dqtd, Bv6_137420_meyt, Bv5_104300_zcpo, Bv4_076360_jinw, Bv5_123530_kmsw, Bv4_089730_qskc, Bv9_215340_ipou, Bv_009600_zhrh, Bv9_207550_swfh, Bv3_059130_oxug, Bv9_213850_gtia, Bv4_092061z1154, Bv6_153370_uiqu, Bv6_147841z2164, Bv8_183420_smmf, Bv6_131560_jywi, Bv5_107000_imaf, Bv9_214050_kqfy, Bv8_187980_dmti, Bv2_038971z496, Bv2_030730_pdej, Bv2_039750_emzc, Bv9_216510_zaxc, Bv4_073320_tcog, Bv5_124411z1705,
Bv_003320_epdu, Bv_000860_gzwo, Bv5_107830_gcpy, Bv6_144280_imwf, Bv4_095810_ippo, Bv7_174140_manw, Bv1_000190_ckiq, Bv7_171820_nkzn, Bv4_086430_omny, Bv9_203020_ncgt, Bv8_195830_tsxr, Bv_004790_dsst, Bv9_202620_snfu, Bv7_157240_mjyd, Bv8_200490_yunz, Bv9_203380_dsry, Bv2_032490_jrkm, Bv9_219620_jtdw, Bv8_185500_kafk, Bv3_059930_rpsg, Bv3_052060_jtxa, Bv6_131780_uxzh, Bv9_203581z3021, Bv3_058550_dcpe, Bv2_031900_dtgk,
Bv9_202840_wcxq, Bv3_062520_dtrx, Bv9_218510_wirr, Bv2_033420_hyrh, Bv7_175770_ufry, Bv2_044890_mzrg, Bv2_035080_cuzk, Bv5_102850_riew, Bv2_030920_okau, Bv2_032061z359, Bv6_136380_wxeh, Bv3_067440_yxca, Bv3_057780_xsus, Bv8_183150_otfp, Bv3_049500_swjs, Bv3_059200_pzry, Bv1_022881z316, Bv5_102740_astf, Bv6_143620_cnch, Bv_004910_fspq, Bv5_121590_nkmg, Bv7_177650_uhzs, Bv9_224670_aurc, Bv4_091270_zsns, Bv8_186690_yagj,
Bv9_207660_myat, Bv1_000450_jfiq, Bv4_071860_jdco, Bv9_203640_uqiz, Bv6_138980_ctxx, Bv_003550_fneu, Bv2_039700_hzsd, Bv2_040681z558, Bv4_079410_tjnk, Bv6_137161z1835, Bv4_072720_ohdu, Bv6_134690_hxpi, Bv2_033770_keyq, Bv1_002350_xqrc, Bv2_031910_drgy, Bv1_003960_dren, Bv4_081550_xsis, Bv8_183620_guhn, Bv7_168690_xpza, Bv4_076200_zgwn, Bv_036881z5711, Bv8_194490_ktww, Bv9_220950_fusz, Bv2_027320_huue, Bv2_024490_wumz,
Bv6_134470_cntf, Bv6_154970_rzrn, Bv5_110060_trty, Bv4_081270_szmh, Bv_004860_pupn, Bv5_104200_ixfs, Bv9_222601z3334, Bv2_045890_gefx, Bv4_085580_hsny, Bv9_216390_ahqj, Bv8_190680_oogs, Bv2_044350_iumd, Bv2_042540_wkwn, Bv7_170280_shgn, Bv3_050000_sanj, Bv4_089910_wkkq, Bv1_014370_ynwg, Bv9_207430_hjtf, Bv_004501z147, Bv5_123890_gazh, Bv_008020_hcsn, Bv_007330_uham, Bv9_217340_kats, Bv_007150_jjyt, Bv6_131530_fued,
Bv2_033810_ktuh, Bv7_173060_eepd, Bv3_050200_nkxh, Bv_003610_xqqu, Bv4_088670_fasm, Bv9_204970_krwo, Bv3_061720_jhqu, Bv9_222110_roje, Bv_036071z5375, Bv4_073540_qdge, Bv6_147810_zhoy, Bv7_171980_imtz, Bv7_173020_ikts, Bv7_172460_gqtg, Bv6_128220_hjig, Bv8_182620_hwpt, Bv9_208950_wdgr, Bv2_027840_oqrd, Bv7_179100_itjc, Bv1_001450_iiwe, Bv9_211380_kesw, Bv2_028660_twpr, Bv6_128240_jacf, Bv6_139560_cpeu, Bv7_173110_zdsa,
Bv4_076960_rneg, Bv6_129780_wqcr, Bv_029120_cros, Bv8_197660_migp, Bv2_034891z379, Bv6_148230_nsuc, Bv9_224890_qmqh, Bv_003850_chzu, Bv6_155160_xsri, Bv5_111670_mcps, Bv2_044220_nzon, Bv8_195250_eeyi, Bv5_126030_saqg, Bv6_129200_yfoh, Bv3_065950_xjta, Bv_004321z142, Bv6_127480_such, Bv2_046380_tadx, Bv6_144950_ezgi, Bv2_038180_waad, Bv4_096751z1289, Bv_004890_nnqe, Bv5_104110_jxey, Bv2_041731z579, Bv2_042440_gmek,
Bv2_027780_rcgr, Bv5_109480_rspd, Bv4_095650_gksz, Bv2_031230_zmuu, Bv2_042570_epif, Bv5_118860_gdaj, Bv7_164821z2443, Bv8_199201z2944, Bv7_179690_sdwa, Bv9_219920_aoqn, Bv5_102670_fqex, Bv5_102390_jfkf, Bv1_000140_amqi, Bv5_123290_kpdp, Bv9_205020_phfn, Bv2_047530_uxwj, Bv7_162981z2355, Bv3_049430_uyyd, Bv2_045700_thdn, Bv4_070940_eyof, Bv6_153930_sesx, Bv9_218640_zzkt, Bv2_040930_uwnf, Bv9_207020_anwi, Bv7_169180_qacg,
Bv8_186480_qpsh, Bv7_159050_xkyr, Bv4_090020_kuon, Bv4_072640_xckh, Bv8_193050_rpcp, Bv7_168670_itsr, Bv8_200980_ojda, Bv3_058081z744, Bv7_167380_ycus, Bv9_211210_ooqk, Bv6_139550_qfiy, Bv9_203740_qpxp, Bv9_203570_geqf, Bv7_171340_hdwr, Bv6_150510_oyfw, Bv2_043110_mejp, Bv1_016470_sodn, Bv6_154770_kcxz, Bv1_013461z165, Bv4_097080_gyhg, Bv9_223130_tdht, Bv1_019540_deqm, Bv6_138550_dtap, Bv8_201120_ctwd, Bv3_051190_wxym,
Bv6_141660_txsh, Bv7_179810_aypm, Bv5_107970_pufz, Bv9_203530_ndnt, Bv9_206860_sike, Bv6_134560_dzpj, Bv_011270_zzsy, Bv1_003670_eocg, Bv8_197850_tdfd, Bv5_123970_qfpc, Bv2_028270_dkfz, Bv7_162270_todi, Bv4_090310_fiko, Bv5_111840_kmcr, Bv8_201580_ruit, Bv_032161z3989, Bv1_019940_kouh, Bv9_217920_kzts, Bv4_096071z1261, Bv5_116390_dqst, Bv9_212000_hoaf, Bv6_142491z1975, Bv3_070350_theh, Bv8_186340_kajj, Bv3_051320_dudg,
Bv2_037661z451, Bv7_162350_hsrq, Bv4_088150_aiid, Bv8_191300_kxim, Bv5_104730_xsdz, Bv3_061900_zdmx, Bv1_021240_uqeq, Bv_014890_rzso, Bv6_147650_tjuc, Bv2_024600_xijq, Bv5_098240_utms, Bv_001651z48, Bv8_197830_dimm, Bv_001070_kcnc, Bv6_141220_oede, Bv4_090410_ruju, Bv7_163130_oqmj, Bv1_005370_jowg, Bv7_163890_uexd, Bv1_014590_jfpp, Bv3_060970_xcos, Bv5_121010_tdzc, Bv1_014171z197, Bv_011950_rigg, Bv2_026280_imws,
Bv6_145691z2108, Bv2_038660_pzfa, Bv_012580_yhnx, Bv5_109990_ygoi, Bv8_198720_xjoi, Bv4_084541z1034, Bv9_216850_caeq, Bv9_218020_yahr, Bv7_161720_aoyz, Bv7_168260_jzca, Bv5_126511z1775, Bv5_110560_tdps, Bv1_011010_zzrd, Bv2_029440_tsyk, Bv2_032380_ymuu, Bv1_016860_haet, Bv4_083730_sycw, Bv4_094070_gkmm, Bv5_107650_rtjz, Bv4_074790_jcpm, Bv6_138130_erxo, Bv_005090_dwxc, Bv_005720_neoc, Bv4_078220_qemr, Bv1_001340_qdto,
Bv8_181840_oidf, Bv8_196840_quuj, Bv4_094090_jpzm, Bv7_165051z2453, Bv3_051230_eskg, Bv3_069580_afim, Bv9_214950_nwuc, Bv9_203270_edsz, Bv4_079050_swyp, Bv5_110950_cnxp, Bv9_203391z3016, Bv5_114950_sqxa, Bv2_031700_yoxk, Bv7_175550_ydrf, Bv6_145400_ufcg, Bv3_049170_fzwg, Bv9_207780_srxh, Bv6_147800_dzua, Bv2_047130_donr, Bv1_004160_csgi, Bv2_040380_etih, Bv7_167890_agcs, Bv3_069140_cxzq, Bv6_147110_njcr, Bv5_102730_momm,
Bv8_186700_yijx, Bv6_153230_exha, Bv7_156670_fzfi, Bv6_143540_ckmr, Bv2_037320_anoz, Bv2_038060_wndf, Bv6_131710_mndk, Bv6_156381z2255, Bv5_111831z1545, Bv4_085370_qpkj, Bv3_070130_qfdm, Bv6_151640_wgui, Bv7_166100_gmtn, Bv9_220080_zyoj, Bv3_068460_krzm, Bv5_122850_jkmd, Bv6_127870_crju, Bv1_023210_chuj, Bv7_180730_hwdi, Bv3_070250_kusi, Bv8_189181z2863, Bv6_141530_nxig, Bv9_211970_xkte, Bv3_061640_umpm, Bv3_048320_pcep,
Bv2_026030_fasp, Bv3_056560_payn, Bv3_064650_ykdw, Bv5_105670_xjgz, Bv7_156650_wyxm, Bv6_138940_rurs, Bv4_091550_cdwn, Bv4_081070_rehw, Bv6_151330_ydsf, Bv7_159680_hdfw, Bv3_062210_hmux, Bv2_037660_inmm, Bv7_165480_prjg, Bv5_113210_iwck, Bv1_006880_pfpg, Bv7_177130_ijxt, Bv_006301z195, Bv1_013280_xarj, Bv2_034140_pmru, Bv_011180_iuif, Bv1_006960_zwgs, Bv1_016500_wcju, Bv_009281z280, Bv6_151230_wkkw, Bv6_140090_kfss,
Bv1_017770_mnex, Bv4_095420_jfgi, Bv8_200380_jzyx, Bv2_043290_fxsa, Bv1_001820_ifrq, Bv6_147130_rztg, Bv6_140770_zjoz, Bv2_032120_iuxa, Bv2_042340_krpt, Bv_026081z2468, Bv3_055310_uqip, Bv5_114470_sodm, Bv2_045340_wztg, Bv_002730_iscq, Bv_030871z3655, Bv3_064220_ycqq, Bv4_082360_zzxz, Bv5_104500_snij, Bv3_069320_dpqn, Bv7_163760_icpd, Bv_001740_arzx, Bv5_117600_wegm, Bv7_168760_gopp, Bv5_098880_orhw, Bv1_009080_uztw,
Bv5_101410_ocrg, Bv5_120650_ntqp, Bv3_050990_kqjn, Bv9_202680_nqhq, Bv5_098820_iytw, Bv_005200_nted, Bv2_033410_dwod, Bv3_055490_mxet, Bv3_062430_yzad, Bv6_154290_drgk, Bv4_088900_pffq, Bv8_188900_kgzg, Bv6_133420_uzry, Bv1_014440_tcgz, Bv9_213340_mnti, Bv7_171940_ckxi, Bv3_066850_mcmq, Bv2_023640_yzom, Bv9_210951z3248, Bv9_213780_dswk, Bv8_190460_kyrm, Bv1_011710_cchg, Bv7_174080_ojse, Bv3_066820_xscu, Bv4_073130_iujz,
Bv1_010760_ucze, Bv5_107110_jrdn, Bv4_075890_ecim, Bv7_173150_guey, Bv1_001580_oetf, Bv_008790_qipm, Bv3_058620_mscf, Bv3_067700_uccs, Bv7_180330_mfaa, Bv7_173230_chqm, Bv4_074040_wikw, Bv6_143741z2025, Bv3_068990_ueqj, Bv5_126740_hckx, Bv1_022140_snea, Bv9_221160_sttt, Bv_020141z1314, Bv6_129270_dker, Bv5_110670_yfki, Bv2_044660_iawq, Bv6_131260_fqca, Bv3_066940_gums, Bv1_017320_tdks, Bv1_020440_pqpd, Bv8_198380_ihoy,
Bv_041541z8006, Bv_000230_imei, Bv9_210900_qkkg, Bv1_018660_ttik, Bv5_110800_fzza, Bv5_108360_peit, Bv2_035120_znqm, Bv4_084620_atms, Bv_018771z997, Bv2_038730_uxgk, Bv5_116870_yyke, Bv_011670_tram, Bv7_174750_fptk, Bv6_137641z1838, Bv8_196330_gujm, Bv3_070720_qekf, Bv5_117430_nhxm, Bv2_033750_mkyn, Bv5_112510_onus, Bv1_008090_mqhr, Bv8_201610_mjwh, Bv_016401z591, Bv_001540_qopd, Bv_016141z562, Bv_002200_jshe,
Bv5_105260_cqpq, Bv_014981z503, Bv4_070860_jaya, Bv4_081250_audm, Bv2_027230_ayfk, Bv2_032181z361, Bv5_126431z1774, Bv9_216520_nyzd, Bv6_155720_pauf, Bv_006881z212, Bv9_221660_kgaw, Bv1_005900_nrme, Bv8_181851z2705, Bv6_145620_fzps, Bv4_085170_mxdg, Bv2_030030_uode, Bv5_117570_mdxg, Bv8_196860_akgk, Bv7_164340_ymrw, Bv6_136570_ussu, Bv2_029230_tpcj, Bv4_097070_wyjs, Bv6_147950_mwjw, Bv8_188110_mcho, Bv6_145000_eyzd,
Bv8_197610_twij, Bv6_135930_aphq, Bv9_216960_wegx, Bv9_208591z3166, Bv_007751z246, Bv6_132960_xkim, Bv3_055900_gqaz, Bv9_220220_yhtg, Bv_009330_muai, Bv7_178880_ojmm, Bv7_164620_togr, Bv6_136120_rtgk, Bv8_194270_pgiq, Bv3_055290_mgmr, Bv7_165040_demy, Bv7_172461z2597, Bv6_133980_xqzw, Bv9_224020_ciyk, Bv6_130920_frdf, Bv1_012550_kfpu, Bv1_015141z222, Bv6_150870_zwxc, Bv9_206100_cuhp, Bv2_039551z524, Bv9_205250_smto,
Bv_006590_dsgf, Bv8_188960_tmqu, Bv4_076751z950, Bv4_078800_gnnn, Bv1_001960_zruk, Bv4_080680_wtdk, Bv_014150_ihrm, Bv5_098220_jofq, Bv3_056540_wfoq, Bv_005630_drhc, Bv2_036240_acqd, Bv5_111450_aqwk, Bv3_060400_pdwp, Bv_005851z178, Bv7_180651z2696, Bv6_147320_njix, Bv2_039200_zyfq, Bv3_061310_pcyo, Bv8_191610_dhfg, Bv1_002250_mgis, Bv9_206840_yhuz, Bv9_202930_cgrp, Bv6_153190_ekzy, Bv1_018870_cgej, Bv2_023690_jgcs,
Bv6_144341z2056, Bv3_059700_dtto, Bv9_209250_ynix, Bv8_190440_esqs, Bv9_213310_eeds, Bv8_194791z2934, Bv1_002710_kgfs, Bv_008640_qyxu, Bv6_142380_juif, Bv6_146181z2127, Bv_024391z2097, Bv_012980_rftz, Bv7_171460_mico, Bv1_001370_pzpo, Bv5_114660_jccs, Bv2_045280_eopk, Bv6_155630_dgxc, Bv7_172620_qeoa, Bv9_203150_oifo, Bv1_004360_ozcw, Bv5_110161z1472, Bv4_081661z978, Bv1_013750_smoy, Bv4_093440_remc, Bv7_179820_fkwq,
Bv9_219820_hmin, Bv6_129910_cmip, Bv5_102770_jswm, Bv5_117100_douh, Bv6_147470_qqmp, Bv2_035270_gqgw, Bv6_128880_yqzc, Bv6_131200_zmqu, Bv8_185010_gksh, Bv6_151530_rkwy, Bv1_017070_wgct, Bv9_213790_zuyw, Bv2_024530_papg, Bv4_097500_hjzm, Bv4_088130_prys, Bv9_222730_myiy, Bv3_054260_taxs, Bv7_170870_pquw, Bv3_048590_ujmw, Bv8_195340_ndws, Bv4_077310_smmt, Bv1_015520_tiyg, Bv2_042460_ccuc, Bv3_070540_jexa, Bv2_044810_uynu,
Bv6_146940_ktnw, Bv7_164440_dyox, Bv4_087391z1114, Bv5_124180_iorq, Bv_010771z337, Bv_022951z1831, Bv_012880_tgcx, Bv8_189610_gzmf, Bv_011980_exsm, Bv1_015771z229, Bv9_214700_xdqa, Bv6_135360_hpyz, Bv6_137380_hjoj, Bv6_145091z2084, Bv2_043200_faek, Bv8_194800_rhkg, Bv5_109610_cgua, Bv_001800_qtmh, Bv4_073860_nymk, Bv8_193340_ueca, Bv9_208170_fxej, Bv5_120130_jnxj, Bv6_149510_jsod, Bv7_166780_gthr, Bv1_015730_yqhw,
Bv5_125920_edia, Bv6_132860_zzmf, Bv6_137190_ntog, Bv5_109030_mjof, Bv4_090920_jeht, Bv4_089820_sugx, Bv2_034870_yutc, Bv9_222880_chyh, Bv_025570_ahmz, Bv8_188051z2819, Bv3_056801z722, Bv1_001670_oono, Bv7_177040_pjmf, Bv8_199570_xkzo, Bv3_067460_akso, Bv5_101070_agyo, Bv4_077020_mkpx, Bv4_090900_awhf, Bv5_121660_eqrz, Bv6_151710_ujnj, Bv9_209150_xzcu, Bv6_155150_kmed, Bv4_083430_wfoh, Bv4_094790_ouwp, Bv7_158300_uitn,
Bv6_140850_meiq, Bv9_202560_mdpu, Bv1_013810_ireg, Bv8_180860_edem, Bv7_170310_yihe, Bv7_165511z2469, Bv7_172940_ttsp, Bv5_124471z1709, Bv8_181030_xssw, Bv2_040470_cnsk, Bv6_142640_zjqo, Bv3_070420_gyao, Bv8_183610_cnzg, Bv3_065680_xwfm, Bv3_061690_zenz, Bv_011800_xokj, Bv1_007210_xqgo, Bv9_209600_asxm, Bv7_169890_tyry, Bv2_042910_gxin, Bv_024901z2233, Bv8_185290_ppks, Bv9_218600_mfok, Bv7_170530_ztcp, Bv9_219190_sqtg,
Bv6_128990_spfd, Bv8_185630_rcmx, Bv_025721z2373, Bv5_103060_njpg, Bv5_112381z1567, Bv5_113300_wcfh, Bv8_195440_xpka, Bv2_027950_jjqx, Bv6_143110_pgda, Bv4_086560_qcqe, Bv5_098680_akdh, Bv1_022670_uijs, Bv7_169880_pwtf, Bv7_169840_ouca, Bv6_142350_edaq, Bv7_177000_xkyq, Bv7_174230_ztfm, Bv1_004660_htss, Bv5_111030_zjnd, Bv_021711z1584, Bv3_047990_hanw, Bv2_030110_kowj, Bv3_061590_skks, Bv6_151630_wxyh, Bv_015500_ithe,
Bv7_163060_iozx, Bv_017310_douo, Bv6_146850_gsti, Bv4_076350_hgqf, Bv7_174840_mtfs, Bv6_151100_ejzm, Bv4_093630_gjdg, Bv3_067640_kzqk, Bv4_096540_yuqk, Bv4_090300_myjh, Bv5_113680_nqqz, Bv2_045540_irrp, Bv4_096740_puhw, Bv9_219910_ernf, Bv5_100020_upzj, Bv4_093601z1178, Bv_006270_tfpt, Bv2_037580_kgso, Bv4_091130_ekaa, Bv2_023930_xoxp, Bv2_029740_aeat, Bv2_034890_kdsc, Bv3_062010_gjrj, Bv3_052750_poeh, Bv9_217250_izwy,
Bv_011690_mdse, Bv9_224960_msjj, Bv9_220180_mpwf, Bv4_085950_eyss, Bv1_009450_urui, Bv4_071100_wjwr, Bv9_222940_kpqh, Bv5_110290_sygo, Bv9_215180_nrnk, Bv5_110221z1477, Bv5_113840_dnep, Bv4_093611z1179, Bv3_049920_yjza, Bv4_072090_efrd, Bv6_131380_iian, Bv5_098650_jgmg, Bv_008070_uqhx, Bv3_049161z682, Bv_000481z8, Bv1_005690_hemo, Bv1_009550_niny, Bv6_132870_gxut, Bv2_040240_kjpn, Bv6_137340_fcae, Bv6_149710_pnnc,
Bv5_124070_mgqm, Bv6_155850_rdsf, Bv7_168290_dfwo, Bv5_110921z1501, Bv2_024491z328, Bv3_055381z702, Bv8_184650_dqjr, Bv_001820_swtc, Bv8_184280_guso, Bv5_116650_musy, Bv7_173580_jays, Bv2_037640_amcu, Bv6_142940_eust, Bv2_045130_nadu, Bv1_015740_ntcg, Bv_003440_hupu, Bv_010860_cczt, Bv4_076830_grmi, Bv2_044550_piot, Bv9_220990_ehth, Bv6_133740_mcxc, Bv5_122120_oezy, Bv7_162340_gxcf, Bv2_029810_ytgo, Bv5_108460_feek,
Bv_001890_qhhw, Bv5_099370_fxzj, Bv8_200890_emit, Bv8_191600_erxz, Bv6_134440_odhw, Bv7_161230_qnmd, Bv9_213640_jdfd, Bv2_042890_xmaw, Bv9_219030_hnou, Bv4_070920_sgef, Bv_033381z4444, Bv1_018060_kzew, Bv1_011880_nour, Bv6_154650_swfr, Bv8_184380_zguo, Bv8_197210_xcjq, Bv9_203760_kqcr, Bv6_141590_fxhq, Bv7_162100_nmor, Bv6_145550_jkxz, Bv5_102600_qkex, Bv3_048660_ficd, Bv4_084160_hwqt, Bv3_055400_swir, Bv1_021610_mjca,
Bv5_111541z1535, Bv1_021760_nnue, Bv8_189270_mezy, Bv7_165260_nqcy, Bv1_018370_yfrd, Bv7_162630_mnah, Bv1_014910_qpia, Bv3_068970_ejaj, Bv9_223280_ytkg, Bv9_206310_ipdx, Bv5_104591z1351, Bv4_083340_imzo, Bv4_077800_jgpc, Bv4_085210_heme, Bv2_041340_gshh, Bv4_087740_jpnk, Bv2_035690_efqh, Bv1_002080_grta, Bv9_204010_gwwn, Bv6_137940_tchs, Bv3_064980_pyyw, Bv1_004080_goda, Bv1_003640_tkfj, Bv7_159170_oycn, Bv9_214010_kwcc,
Bv1_014110_dqih, Bv_007880_mscr, Bv_000370_cufa, Bv7_161201z2315, Bv5_111280_woch, Bv6_152750_xsex, Bv6_144361z2060, Bv7_175960_fntf, Bv7_162480_yxqz, Bv3_066470_ctjq, Bv6_134080_qgyi, Bv2_027410_wqky, Bv7_173000_dxsd, Bv4_096690_qwyy, Bv7_174160_nend, Bv7_167750_fgdp, Bv3_053860_kdad, Bv5_124710_ixzy, Bv8_186300_wzfe, Bv1_015810_rnwz, Bv2_037871z457, Bv6_140900_ptsg, Bv5_122840_ujmz, Bv5_121200_afwf, Bv2_039650_rteq,
Bv6_133250_ytyg, Bv2_023550_tcqi, Bv3_067140_ezij, Bv7_177820_ggqo, Bv3_061960_nssa, Bv7_172810_hgfi, Bv6_144190_cdrt, Bv5_121330_zrdc, Bv4_080040_qyih, Bv8_198200_ajgc, Bv9_216800_otpg, Bv5_099580_toan, Bv6_134210_zmsu, Bv1_002020_guiy, Bv8_186311z2740, Bv3_063000_uduc, Bv1_017350_fyca, Bv6_142090_tskf, Bv7_166410_jqsa, Bv6_154570_sjpf, Bv4_097280_uiny, Bv6_134360_tyde, Bv_015520_omkz, Bv1_012580_uype, Bv2_043970_zonf,
Bv7_179691z2668, Bv7_163401z2366, Bv6_150930_istk, Bv5_111890_duxs, Bv2_036260_hmii, Bv7_168360_mgxu, Bv2_045550_nano, Bv3_064080_potm, Bv2_033840_upfd, Bv6_155300_gcma, Bv6_139530_zrjc, Bv2_039800_fhkx, Bv6_136840_kdwc, Bv6_132630_ceuo, Bv1_022300_sgyf, Bv_002071z66, Bv9_216600_cxit, Bv5_124390_ommh, Bv1_006560_jtat, Bv8_201701z2997, Bv6_149870_amri, Bv_013820_kghg, Bv_006511z203, Bv6_132550_qnan, Bv_013640_epzh,
Bv8_184340_ctms, Bv8_184680_hfws, Bv2_027430_gizd, Bv7_167770_ookg, Bv_010731z331, Bv2_036931z419, Bv1_010550_yods, Bv6_144470_muac, Bv8_202150_rqoa, Bv5_118460_zzeo, Bv_011560_xfpu, Bv6_139260_hrzn, Bv1_021440_jixd, Bv8_192360_stkf, Bv6_129170_gjgc, Bv4_083100_wgru, Bv4_071270_mqwu, Bv5_116320_fnoc, Bv4_085850_mqjw, Bv2_038930_fzrd, Bv3_063860_wxwc, Bv2_043780_rmxe, Bv_014520_dmsa, Bv_007451z235, Bv6_143690_huhn,
Bv2_043720_oenn, Bv3_062380_kzhj, Bv4_086411z1080, Bv_005180_jijf, Bv9_207420_eind, Bv7_164770_ghhf, Bv9_204230_mpjp, Bv5_101460_wkzn, Bv6_153750_phiu, Bv1_010530_prem, Bv7_156560_ihot, Bv1_016830_tywa, Bv9_213350_xzpo, Bv7_177291z2620, Bv_003300_iwmx, Bv3_064140_puoc, Bv7_164430_cyij, Bv6_135390_gwrr, Bv_011610_tatm, Bv2_030240_zjsi, Bv2_041590_swhy, Bv6_135950_eedc, Bv5_109330_prus, Bv3_058330_wnda, Bv4_077990_jycn,
Bv5_109490_fhee, Bv_011960_hdxc, Bv9_203310_xyni, Bv4_075280_jgnp, Bv2_040030_yrwh, Bv_017550_wgpy, Bv2_038910_zrkr, Bv2_035710_aeze, Bv3_048720_gknf, Bv1_015870_ztgq, Bv1_023110_zkrg, Bv9_208430_rxmp, Bv5_124780_ejzg, Bv5_103450_ecgo, Bv_034551z4817, Bv3_066360_nfnn, Bv7_175260_zwzc, Bv_009710_gxjg, Bv_013610_fxda, Bv1_008960_gomt, Bv2_026290_woas, Bv6_140880_gatu, Bv5_112381z1566, Bv2_034710_htkr, Bv7_157070_ettp,
Bv5_125720_gtoi, Bv1_016700_orqr, Bv5_123540_rpki, Bv1_014580_yhpt, Bv7_164871z2445

Regulon: Bv8_180860_edem targets
